Organism: Theobroma cacao
Source: CocoaCyc enzyme list, placed on PMN pathways by enzyme name (computationally predicted pathway/genome database)

Reactions in order:
1. 3-phospho-D-glycerate + ATP <=> 3-phospho-D-glyceroyl phosphate + ADP (EC 2.7.2.3)
   enzyme: phosphoglycerate kinase, encoded by Thecc.07G179100, Thecc.07G179200, Thecc.05G065100
2. H+ + 3-phospho-D-glyceroyl phosphate + NADH <=> D-glyceraldehyde 3-phosphate + phosphate + NAD+ (EC 1.2.1.12)
   enzyme: glyceraldehyde-3-phosphate dehydrogenase, encoded by Thecc.08G063200, Thecc.07G185000, Thecc.02G273500, Thecc.03G124300, Thecc.04G052700, Thecc.04G028100
3. glycerone phosphate + D-glyceraldehyde 3-phosphate <=> β-D-fructofuranose 1,6-bisphosphate (EC 4.1.2.13)
   enzyme: fructose-bisphosphate aldolase, encoded by Thecc.07G006800, Thecc.02G075500, Thecc.02G214600, Thecc.01G022700, Thecc.05G081600
4. β-D-fructofuranose 1,6-bisphosphate + H2O => β-D-fructofuranose 6-phosphate + phosphate (EC 3.1.3.11; location: periplasm (sensu Gram-negative Bacteria), cytosol)
   enzyme: fructose-1,6-bisphosphatase, encoded by Thecc.02G043700, Thecc.05G299800, Thecc.02G128400, Thecc.05G025400, Thecc.05G025100, Thecc.08G147900
5. β-D-fructofuranose 6-phosphate <=> α-D-glucose 6-phosphate (EC 5.3.1.9)
   enzyme: glucose-6-phosphate isomerase, encoded by Thecc.08G068600, Thecc.08G025500
6. D-glucopyranose 6-phosphate <=> α-D-glucopyranose 1-phosphate (EC 5.4.2.2)
   enzyme: phosphoglucomutase, encoded by Thecc.10G075100, Thecc.03G027000, Thecc.03G166400, Thecc.02G288300, Thecc.02G286500
7. α-D-glucopyranose 1-phosphate + UTP + H+ <=> UDP-α-D-glucose + diphosphate (EC 2.7.7.64, 2.7.7.9)
   no enzyme is linked to this step in the database
8. UDP-α-D-glucose + β-D-fructofuranose 6-phosphate => sucrose 6F-phosphate + UDP + H+ (EC 2.4.1.14)
   enzyme: sucrose phosphate synthase, encoded by Thecc.08G168300, Thecc.04G199100, Thecc.09G134200, Thecc.09G022000
   follows step 4
9. sucrose 6F-phosphate + H2O => sucrose + phosphate (EC 3.1.3.24)
   enzyme: sucrose phosphate phosphatase, encoded by Thecc.10G122800, Thecc.05G109800

Genes (33): Thecc.07G179100, Thecc.07G179200, Thecc.05G065100, Thecc.08G063200, Thecc.07G185000, Thecc.02G273500, Thecc.03G124300, Thecc.04G052700, Thecc.04G028100, Thecc.07G006800, Thecc.02G075500, Thecc.02G214600, Thecc.01G022700, Thecc.05G081600, Thecc.02G043700, Thecc.05G299800, Thecc.02G128400, Thecc.05G025400, Thecc.05G025100, Thecc.08G147900, Thecc.08G068600, Thecc.08G025500, Thecc.10G075100, Thecc.03G027000, Thecc.03G166400, Thecc.02G288300, Thecc.02G286500, Thecc.08G168300, Thecc.04G199100, Thecc.09G134200, Thecc.09G022000, Thecc.10G122800, Thecc.05G109800

Pathway name: sucrose biosynthesis I (from photosynthesis)

Identifier: SUCSYN-PWY
Synonyms: sucrose biosynthesis I (from Calvin cycle intermediates); sucrose biosynthesis I
Pathway class: Sucrose Biosynthesis
Sub-pathways: UDP-α-D-glucose biosynthesis I
Linked pathways: glycerone phosphate -> Calvin-Benson-Bassham cycle; 3-phospho-D-glycerate -> Calvin-Benson-Bassham cycle
Expected taxonomic range: Cyanobacteriota; Viridiplantae
Evidence in the reference record: experimental
References: PMID 21253566, 15012202

Summary (from the reference record of this pathway):
Triose phosphate, the product of photosynthetic carbon fixation, is transported from the chloroplast into the cytoplasm. In the cytoplasm, it is transformed to hexose phosphate by enzymes of the gluconeogenesis pathway. These hexoses are used in sucrose biosynthesis in the cytoplasm. Sucrose is thus the principal product of carbon fixation during photosynthesis. It is the form in which most fixed organic carbon is translocated from photosynthetic tissue to non-photosynthetic organs. Sucrose provides substrates for storage glycosides such as starch and fructans. Storage glycosides including sucrose are mobilized and utilized during seed germination and plant growth. The last step of sucrose biosynthesis involves the enzymatic reaction of either sucrose-6-phosphate phosphorylase, or sucrose synthase. The latter one was speculated not to be the case in vivo. Under most physiological conditions, sucrose synthase is usually assigned a role in sucrose cleavage rather than its synthesis.
